chitin degradation to ethanol in Fistulifera solaris
Subsystem of phaeogem Fistulifera solaris, a genome-scale metabolic model of Fistulifera solaris. It holds 4 reactions and 17 genes.

- chitin + H2O → chitosan + acetate in the cytosol. chitin amidohydrolase, encoded by (FisN_4Hh506 and FisN_4Lh506) or (FisN_4Hh253 and FisN_4Lh253).
- CoA + acetate + ATP ⇌ acetyl-CoA + diphosphate + AMP in the cytosol. acetyl-CoA synthetase, encoded by (FisN_22Hh084 and FisN_22Lh084) or (FisN_33Lh039 and FisN_33Hh039) or (FisN_2Lh426 and FisN_2Hh426) or (FisN_5Hu307).
- acetyl-CoA + H2O + glyoxylate → H+ + (S)-malate + CoA in the cytosol. L-Malate glyoxylate-lyase (CoA-acetylating), encoded by FisN_20Hh224 and FisN_20Lh224.
- (S)-malate + NAD+ → NADH + pyruvate + CO2 in the cytosol. malate dehydrogenase, encoded by (FisN_4Lh029 and FisN_4Hh029) or (FisN_9Hu360 and FisN_9Lh362).

Genes: FisN_4Lh029, FisN_4Hh029, FisN_9Hu360, FisN_9Lh362, FisN_22Hh084, FisN_22Lh084, FisN_33Lh039, FisN_33Hh039, FisN_2Lh426, FisN_2Hh426, FisN_5Hu307, FisN_4Hh506, FisN_4Lh506, FisN_4Hh253, FisN_4Lh253, FisN_20Hh224, FisN_20Lh224